MapMan bin: Protein modification > lipidation > glycophosphatidylinositol (GPI) anchor addition > GPI pre-assembly
Species: Amborella trichopoda
Database: MapMan bin assignment (PLAZA 5.0)
Identifier: 18.3.4.1
Parent bin: Protein modification > lipidation > glycophosphatidylinositol (GPI) anchor addition
Child terms with annotated genes: Protein modification > lipidation > glycophosphatidylinositol (GPI) anchor addition > GPI pre-assembly > GPI N-acetylglucosamine transferase complex (5); Protein modification > lipidation > glycophosphatidylinositol (GPI) anchor addition > GPI pre-assembly > N-acetylglucosaminyl-phosphatidylinositol de-N-acetylase (PIG-L) (1); Protein modification > lipidation > glycophosphatidylinositol (GPI) anchor addition > GPI pre-assembly > mannosyltransferase-I complex (2); Protein modification > lipidation > glycophosphatidylinositol (GPI) anchor addition > GPI pre-assembly > mannosyltransferase-II (PIG-V) (1); Protein modification > lipidation > glycophosphatidylinositol (GPI) anchor addition > GPI pre-assembly > mannosyltransferase-III (PIG-B) (1); Protein modification > lipidation > glycophosphatidylinositol (GPI) anchor addition > GPI pre-assembly > phosphoethanolamine transferase-I (PIG-N) (1); Protein modification > lipidation > glycophosphatidylinositol (GPI) anchor addition > GPI pre-assembly > phosphoethanolamine transferase-II (PIG-F) (1); Protein modification > lipidation > glycophosphatidylinositol (GPI) anchor addition > GPI pre-assembly > phosphodiesterase (PIG-O) (1)

Protein modification > lipidation > glycophosphatidylinositol (GPI) anchor addition > GPI pre-assembly > GPI N-acetylglucosamine transferase complex (5):
- ATR0580G208
- ATR0626G354
- ATR0315G079
- ATR0807G073
- ATR0618G331

Protein modification > lipidation > glycophosphatidylinositol (GPI) anchor addition > GPI pre-assembly > N-acetylglucosaminyl-phosphatidylinositol de-N-acetylase (PIG-L) (1):
- ATR0661G441

Protein modification > lipidation > glycophosphatidylinositol (GPI) anchor addition > GPI pre-assembly > mannosyltransferase-I complex (2):
ATR0165G018, ATR0580G166

Protein modification > lipidation > glycophosphatidylinositol (GPI) anchor addition > GPI pre-assembly > mannosyltransferase-II (PIG-V) (1):
- ATR0598G220

Protein modification > lipidation > glycophosphatidylinositol (GPI) anchor addition > GPI pre-assembly > mannosyltransferase-III (PIG-B) (1):
- ATR0824G006

Protein modification > lipidation > glycophosphatidylinositol (GPI) anchor addition > GPI pre-assembly > phosphoethanolamine transferase-I (PIG-N) (1):
- ATR0800G105

Protein modification > lipidation > glycophosphatidylinositol (GPI) anchor addition > GPI pre-assembly > phosphoethanolamine transferase-II (PIG-F) (1):
ATR0568G024

Protein modification > lipidation > glycophosphatidylinositol (GPI) anchor addition > GPI pre-assembly > phosphodiesterase (PIG-O) (1):
- ATR0019G053
